One subsystem of EMBL GEMs Bosea lupini LMG 26383 CCUG 61248 R 45681, a genome-scale metabolic model of Bosea lupini LMG 26383 CCUG 61248 R 45681: 6 reactions and 7 genes.
The model file names no subsystems; reactions are grouped by the subsystem or pathway that their identifiers have in BiGG, VMH, KEGG or MetaCyc, so a group may be only a fragment of its pathway.

reaction | equation | compartment | EC | gene rule | PMID
2 Methylprop 2 enoyl CoA  2 Methylbut 2 enoyl CoA | H2O + Trans-2-Methylbut-2-enoyl-CoA <-> (S)-3-Hydroxy-2-methylbutyryl-CoA | cytosol | 4.2.1.17 | WP_091833960.1 or WP_091841321.1 | -
3 hydroxyacyl CoA dehydrogenase  2 Methylacetoacetyl CoA | NAD+ + (S)-3-Hydroxy-2-methylbutyryl-CoA <-> H+ + NADH + 2-Methyl-3-acetoacetyl-CoA | cytosol | 1.1.1.35 | - | -
2-Methylacetyl-CoA thiolase | CoA + 2-Methyl-3-acetoacetyl-CoA -> Acetyl-CoA + Propanoyl-CoA | cytosol | 2.3.1.9 | WP_091838191.1 | -
2-oxoisovalerate dehydrogenase (acylating; 4-methyl-2-oxopentaoate) | 4-Methyl-2-oxopentanoate + CoA + NAD+ -> CO2 + NADH + Isovaleryl-CoA | cytosol | 1.2.1.25 | WP_091833034.1 and WP_091833037.1 and WP_091833040.1 and WP_091833043.1 | -
2-oxoisovalerate dehydrogenase (acylating; 3-methyl-2-oxobutanoate) | 3-Methyl-2-oxobutanoate + CoA + NAD+ -> CO2 + NADH + Isobutyryl-CoA | cytosol | 1.2.1.25 | WP_091833034.1 and WP_091833037.1 and WP_091833040.1 and WP_091833043.1 | -
2-oxoisovalerate dehydrogenase (acylating; 3-methyl-2-oxopentanoate) | (S)-3-Methyl-2-oxopentanoate + CoA + NAD+ -> CO2 + NADH + 2-Methylbutanoyl-CoA | cytosol | 1.2.1.25 | WP_091833034.1 and WP_091833037.1 and WP_091833040.1 and WP_091833043.1 | -

Subsystem: Valine, leucine and isoleucine degradation